# RNA processing > organelle machinery > RNA modification > C-to-U RNA editing > PPR-type RNA editing factor activities > RNA editing factor (SLO1)

Organism: Quercus lobata
Source: MapMan bin assignment (PLAZA 5.0)

Genes assigned to this bin (1):
- QL01p005134

Identifier: 16.11.3.3.4.1
Parent bin: RNA processing > organelle machinery > RNA modification > C-to-U RNA editing > PPR-type RNA editing factor activities
